Organism: Spirodela polyrhiza
Source: MapMan bin assignment (MapMan store resource 545)

Genes assigned to this bin (3):
- spipo15g0035200
- spipo1g0107100
- spipo9g0036200

MapMan bin: Protein homeostasis > ubiquitin-proteasome system > ubiquitin-fold protein conjugation > ubiquitin conjugation (ubiquitylation) > polyubiquitination > Ubc13-Uev1 conjugating E2 complex > component Uev1
Identifier: 19.2.2.1.5.1.2
Parent bin: Protein homeostasis > ubiquitin-proteasome system > ubiquitin-fold protein conjugation > ubiquitin conjugation (ubiquitylation) > polyubiquitination > Ubc13-Uev1 conjugating E2 complex
